L-lysine biosynthesis via DAP pathway in Faecalibacterium prausnitzii

Class: Amino-acid biosynthesis. Proteins placed by automatic annotation (unreviewed entries).

Sub-pathway: (S)-tetrahydrodipicolinate from L-aspartate
Step 1 of 4: aspartate kinase (EC 2.7.2.4). Genes: FPPS064S07_00758 (A0A564TXX0)
  L-aspartate + ATP = 4-phospho-L-aspartate + ADP [RHEA:23776]
Step 3 of 4: 4-hydroxy-tetrahydrodipicolinate synthase (EC 4.3.3.7). Genes: dapA (FPPS064S07_00937, A0A564U2W8)
  L-aspartate 4-semialdehyde + pyruvate = (2S,4S)-4-hydroxy-2,3,4,5-tetrahydrodipicolinate + H2O + H(+) [RHEA:34171]
Step 4 of 4: 4-hydroxy-tetrahydrodipicolinate reductase (EC 1.17.1.8). Genes: dapB (FPPS064S07_00936, A0A564U2Y5)
  (S)-2,3,4,5-tetrahydrodipicolinate + NADP(+) + H2O = (2S,4S)-4-hydroxy-2,3,4,5-tetrahydrodipicolinate + NADPH + H(+) [RHEA:35331]
  (S)-2,3,4,5-tetrahydrodipicolinate + NAD(+) + H2O = (2S,4S)-4-hydroxy-2,3,4,5-tetrahydrodipicolinate + NADH + H(+) [RHEA:35323]

Sub-pathway: LL-2,6-diaminopimelate from (S)-tetrahydrodipicolinate (aminotransferase route)
Step 1 of 1: LL-diaminopimelate aminotransferase (EC 2.6.1.83). Genes: dapL (FPPS064S07_01687, A0A564UNE4)
  (2S,6S)-2,6-diaminopimelate + 2-oxoglutarate = (S)-2,3,4,5-tetrahydrodipicolinate + L-glutamate + H2O + H(+) [RHEA:23988]

Sub-pathway: DL-2,6-diaminopimelate from LL-2,6-diaminopimelate
Step 1 of 1: diaminopimelate epimerase (EC 5.1.1.7). Genes: dapF (FPPS064S07_01688, A0A564UNI5)
  (2S,6S)-2,6-diaminopimelate = meso-2,6-diaminopimelate [RHEA:15393]
